EMBL GEMs Salegentibacter holothuriorum DSM 23405: Membrane Lipid Metabolism
Organism: Salegentibacter holothuriorum DSM 23405
42 reactions and 28 genes.
The model file names no subsystems; reactions are grouped by the subsystem or pathway that their identifiers have in BiGG, VMH, KEGG or MetaCyc, so a group may be only a fragment of its pathway.

- 3-Oxododecanoyl-CoA + CoA → Acetyl-CoA + Decanoyl-CoA (n-C10:0CoA) in the cytosol. Acetyl-CoA C-acyltransferase (decanoyl-CoA) (r) (EC 2.3.1.9), encoded by WP_079722021.1.
- 2 Acetyl-CoA ⇌ Acetoacetyl-CoA + CoA in the cytosol. Acetyl-CoA C-acetyltransferase (EC 2.3.1.9), encoded by WP_079719064.1 or WP_079722021.1.
- Acetoacetyl-CoA + H+ + NADH ⇌ (S)-3-Hydroxybutanoyl-CoA + NAD+ in the cytosol. 3-hydroxyacyl-CoA dehydrogenase (acetoacetyl-CoA) (EC 1.1.1.35), encoded by WP_079721545.1.
- (S)-3-Hydroxybutanoyl-CoA ⇌ Crotonoyl-CoA + H2O in the cytosol. 3-hydroxyacyl-CoA dehydratase (3-hydroxybutanoyl-CoA) (EC 4.2.1.55), encoded by WP_079720451.1.
- Butanoyl-CoA + FAD ⇌ Crotonoyl-CoA + FADH2 in the cytosol. Acyl-CoA dehydrogenase (butanoyl-CoA) (EC 1.3.99.3), encoded by WP_079720825.1 or WP_079720933.1.
- Acetyl-CoA + Butanoyl-CoA ⇌ 3-Oxohexanoyl-CoA + CoA in the cytosol. Acetyl-CoA C-acyltransferase (butanoyl-CoA) (r) (EC 2.3.1.9), encoded by WP_079722021.1.
- 3-Oxohexanoyl-CoA + H+ + NADH ⇌ (S)-3-Hydroxyhexanoyl-CoA + NAD+ in the cytosol. 3-hydroxyacyl-CoA dehydrogenase (3-oxohexanoyl-CoA) (EC 1.1.1.35), encoded by WP_079721545.1 or WP_079722020.1.
- (S)-3-Hydroxyhexanoyl-CoA ⇌ H2O + Trans-Hex-2-enoyl-CoA in the cytosol. 3-hydroxyacyl-CoA dehydratase (3-hydroxyhexanoyl-CoA) (EC 4.2.1.74), encoded by WP_079720451.1.
- FAD + Hexanoyl-CoA (n-C6:0CoA) ⇌ FADH2 + Trans-Hex-2-enoyl-CoA in the cytosol. Acyl-CoA dehydrogenase (hexanoyl-CoA) (EC 1.3.99.3), encoded by WP_079720825.1 or WP_079720933.1.
- Acetyl-CoA + Hexanoyl-CoA (n-C6:0CoA) ⇌ 3-Oxooctanoyl-CoA + CoA in the cytosol. Acetyl-CoA C-acyltransferase (hexanoyl-CoA) (r) (EC 2.3.1.9), encoded by WP_079722021.1.
- 3-Oxooctanoyl-CoA + H+ + NADH ⇌ (S)-3-Hydroxyoctanoyl-CoA + NAD+ in the cytosol. 3-hydroxyacyl-CoA dehydrogenase (3-oxooctanoyl-CoA) (EC 1.1.1.35), encoded by WP_079721545.1 or WP_079722020.1.
- (S)-3-Hydroxyoctanoyl-CoA ⇌ H2O + Trans-Oct-2-enoyl-CoA in the cytosol. 3-hydroxyacyl-CoA dehydratase (3-hydroxyoctanoyl-CoA) (EC 4.2.1.74), encoded by WP_079720451.1.
- FAD + Octanoyl-CoA (n-C8:0CoA) ⇌ FADH2 + Trans-Oct-2-enoyl-CoA in the cytosol. Acyl-CoA dehydrogenase (octanoyl-CoA) (EC 1.3.99.3), encoded by WP_079720825.1.
- Acetyl-CoA + Octanoyl-CoA (n-C8:0CoA) ⇌ 3-Oxodecanoyl-CoA + CoA in the cytosol. Acetyl-CoA C-acyltransferase (octanoyl-CoA) (r) (EC 2.3.1.9), encoded by WP_079722021.1.
- 3-Oxodecanoyl-CoA + H+ + NADH ⇌ (S)-3-Hydroxydecanoyl-CoA + NAD+ in the cytosol. 3-hydroxyacyl-CoA dehydrogenase (3-oxodecanoyl-CoA) (EC 1.1.1.35), encoded by WP_079721545.1 or WP_079722020.1.
- (S)-3-Hydroxydecanoyl-CoA ⇌ Trans-Dec-2-enoyl-CoA + H2O in the cytosol. 3-hydroxyacyl-CoA dehydratase (3-hydroxydecanoyl-CoA) (EC 4.2.1.74), encoded by WP_079720451.1.
- Decanoyl-CoA (n-C10:0CoA) + FAD ⇌ Trans-Dec-2-enoyl-CoA + FADH2 in the cytosol. Acyl-CoA dehydrogenase (decanoyl-CoA) (EC 1.3.99.3), encoded by WP_079720825.1.
- Acetyl-CoA + Dodecanoyl-CoA (n-C12:0CoA) ⇌ 3-Oxotetradecanoyl-CoA + CoA in the cytosol. Acetyl-CoA C-acyltransferase (dodecanoyl-CoA) (r) (EC 2.3.1.9), encoded by WP_079722021.1.
- 3-Oxotetradecanoyl-CoA + H+ + NADH ⇌ (S)-3-Hydroxytetradecanoyl-CoA + NAD+ in the cytosol. 3-hydroxyacyl-CoA dehydrogenase (3-oxotetradecanoyl-CoA) (EC 1.1.1.35), encoded by WP_079721545.1 or WP_079722020.1.
- (S)-3-Hydroxytetradecanoyl-CoA ⇌ H2O + Trans-Tetradec-2-enoyl-CoA in the cytosol. 3-hydroxyacyl-CoA dehydratase (3-hydroxytetradecanoyl-CoA) (EC 4.2.1.74), encoded by WP_079720451.1.
- FAD + Tetradecanoyl-CoA (n-C14:0CoA) ⇌ FADH2 + Trans-Tetradec-2-enoyl-CoA in the cytosol. Acyl-CoA dehydrogenase (tetradecanoyl-CoA) (EC 1.3.99.3), encoded by WP_079720825.1.
- Tetradecenoyl-CoA (n-C14:1CoA) ⇌ Trans-Tetradec-2-enoyl-CoA in the cytosol. 3-cis-2-trans-enoyl-CoA isomerase (EC 5.3.3.8), encoded by WP_079720451.1.
- Acetyl-CoA + Tetradecanoyl-CoA (n-C14:0CoA) ⇌ 3-Oxohexadecanoyl-CoA + CoA in the cytosol. Acetyl-CoA C-acyltransferase (tetradecanoyl-CoA) (r) (EC 2.3.1.9), encoded by WP_079722021.1.
- 3-Oxohexadecanoyl-CoA + H+ + NADH ⇌ (S)-3-Hydroxyhexadecanoyl-CoA + NAD+ in the cytosol. 3-hydroxyacyl-CoA dehydrogenase (3-oxohexadecanoyl-CoA) (EC 1.1.1.35), encoded by WP_079721545.1 or WP_079722020.1.
- (S)-3-Hydroxyhexadecanoyl-CoA ⇌ H2O + Trans-Hexadec-2-enoyl-CoA in the cytosol. 3-hydroxyacyl-CoA dehydratase (3-hydroxyhexadecanoyl-CoA) (EC 4.2.1.74), encoded by WP_079720451.1.
- FAD + Palmitoyl-CoA (n-C16:0CoA) ⇌ FADH2 + Trans-Hexadec-2-enoyl-CoA in the cytosol. Acyl-CoA dehydrogenase (hexadecanoyl-CoA) (EC 1.3.99.3), encoded by WP_079720825.1.
- Hexadecenoyl-CoA (n-C16:1CoA) ⇌ Trans-Hexadec-2-enoyl-CoA in the cytosol. 3-cis-2-trans-enoyl-CoA isomerase (EC 5.3.3.8), encoded by WP_079720451.1.
- 3-Oxooctadecanoyl-CoA + CoA ⇌ Acetyl-CoA + Palmitoyl-CoA (n-C16:0CoA) in the cytosol. Acetyl-CoA acyltransferase (hexadecanoyl-CoA), (r), no gene assigned.
- Acetyl-CoA + ATP + Bicarbonate → ADP + H+ + Malonyl-CoA + Phosphate in the cytosol. Acetyl-CoA carboxylase (EC 6.4.1.2), encoded by (WP_079718896.1 and WP_079718897.1) or (WP_079720329.1 and WP_079720331.1 and WP_079721111.1 and WP_079721578.1).
- Acyl carrier protein + Malonyl-CoA ⇌ CoA + Malonyl-[acyl-carrier protein] in the cytosol. Malonyl-CoA-ACP transacylase (EC 2.3.1.86), encoded by WP_079721685.1 or (WP_079719013.1 and WP_079721685.1).
- Acetyl-ACP + H+ + Malonyl-[acyl-carrier protein] → Acyl carrier protein + Acetoacetyl-ACP + CO2 in the cytosol. Beta-ketoacyl-ACP synthase (EC 2.3.1.86), encoded by WP_079719014.1 or WP_079719072.1 or WP_079719657.1 or WP_079719894.1 or WP_079720138.1 or WP_079720327.1 or (WP_079720138.1 and WP_079721787.1).
- Acyl carrier protein + Acetyl-CoA ⇌ Acetyl-ACP + CoA in the cytosol. Acetyl-CoA ACP transacylase (EC 2.3.1.86), encoded by WP_079719014.1 or WP_079719072.1 or WP_079719894.1 or WP_079720138.1 or WP_079720327.1 or WP_079720966.1 or WP_079721787.1 or (WP_013069791.1 and WP_079720966.1).
- Acetyl-CoA + H+ + Malonyl-[acyl-carrier protein] → Acetoacetyl-ACP + CO2 + CoA in the cytosol. Beta-ketoacyl-ACP synthase (2) (EC 2.3.1.180), encoded by WP_079719072.1 or WP_079720138.1 or WP_079720327.1 or WP_079720966.1 or (WP_079720138.1 and WP_079721787.1).
- Dodecanoyl-ACP (n-C12:0ACP) + 2 H+ + Malonyl-[acyl-carrier protein] + NADPH → (R)-3-Hydroxytetradecanoyl-[acyl-carrier protein] + Acyl carrier protein + CO2 + NADP+ in the cytosol. 3-hydroxy-myristoyl-ACP synthesis, encoded by (WP_079718947.1 and WP_079719014.1) or (WP_079718947.1 and WP_079720138.1) or (WP_079718947.1 and WP_079720138.1 and WP_079721787.1) or (WP_079720138.1 and WP_079721492.1 and WP_079721787.1) or (WP_079720138.1 and WP_079721514.1 and WP_079721787.1).
- H+ + Malonyl-[acyl-carrier protein] → Acetyl-ACP + CO2 in the cytosol. Malonyl-ACP decarboxylase (EC 4.1.1.87), encoded by WP_079719014.1 or WP_079719072.1 or WP_079720138.1 or WP_079720327.1.
- Dodecanoyl-CoA (n-C12:0CoA) + FAD → Trans-Dodec-2-enoyl-CoA + FADH2 in the cytosol. Acyl-CoA dehydrogenase (dodecanoyl-CoA) (EC 1.3.99.3), encoded by WP_079720825.1.
- (S)-3-Hydroxydodecanoyl-CoA ⇌ Trans-Dodec-2-enoyl-CoA + H2O in the cytosol. 3-hydroxyacyl-CoA dehydratase (3-hydroxydodecanoyl-CoA) (EC 4.2.1.74), encoded by WP_079720451.1.
- FAD + Stearoyl-CoA (n-C18:0CoA) ⇌ FADH2 + Trans-Octadec-2-enoyl-CoA in the cytosol. Acyl-CoA dehydrogenase (octadecanoyl-CoA), encoded by WP_079720825.1.
- Octadecenoyl-CoA (n-C18:1CoA) ⇌ Trans-Octadec-2-enoyl-CoA in the cytosol. 3-cis-2-trans-enoyl-CoA isomerase (EC 5.3.3.8), encoded by WP_079720451.1.
- (S)-3-Hydroxyoctadecanoyl-CoA ⇌ H2O + Trans-Octadec-2-enoyl-CoA in the cytosol. 3-hydroxyacyl-CoA dehydratase (3-hydroxyoctadecanoyl-CoA) (EC 4.2.1.134), encoded by WP_079719015.1 or WP_079720451.1.
- 3-Oxododecanoyl-CoA + H+ + NADH ⇌ (S)-3-Hydroxydodecanoyl-CoA + NAD+ in the cytosol. 3-hydroxyacyl-CoA dehydrogenase (3-oxododecanoyl-CoA) (EC 1.1.1.35), encoded by WP_079721545.1 or WP_079722020.1.
- 3-Oxooctadecanoyl-CoA + H+ + NADH ⇌ (S)-3-Hydroxyoctadecanoyl-CoA + NAD+ in the cytosol. 3-hydroxyacyl-CoA dehydrogenase (3-oxooctadecanoyl-CoA), peroxisomal (EC 1.1.1.35), encoded by WP_079721545.1.

Genes: WP_079719064.1, WP_079722021.1, WP_079718896.1, WP_079718897.1, WP_079720329.1, WP_079720331.1, WP_079721111.1, WP_079721578.1, WP_079720825.1, WP_079720933.1, WP_079719014.1, WP_079719072.1, WP_079719894.1, WP_079720138.1, WP_079720327.1, WP_079720966.1, WP_079721787.1, WP_013069791.1, WP_079720451.1, WP_079719015.1, WP_079721545.1, WP_079722020.1, WP_079719657.1, WP_079718947.1, WP_079721492.1, WP_079721514.1, WP_079721685.1, WP_079719013.1